Transport, extracellular in Loktanella salsilacus DSM 16199
Subsystem of EMBL GEMs Loktanella salsilacus DSM 16199, a genome-scale metabolic model of Loktanella salsilacus DSM 16199. It holds 19 reactions and 14 genes.
The model file names no subsystems; reactions are grouped by the subsystem or pathway that their identifiers have in BiGG, VMH, KEGG or MetaCyc, so a group may be only a fragment of its pathway.

- Acetaldehyde [extracellular space] <-> Acetaldehyde [cytosol]. Acetaldehyde reversible transport, spontaneous (no gene).
- L-Alanine [extracellular space] + H+ [extracellular space] <-> L-Alanine [cytosol] + H+ [cytosol]. L alanine reversible transport via proton symport, encoded by WP_090185221.1.
- Benzoate [extracellular space] <-> Benzoate [cytosol]. Benzoate transport (diffusion), spontaneous (no gene).
- CO2 [extracellular space] <-> CO2 [cytosol]. CO2 transporter via diffusion, spontaneous (no gene).
- L-Fucose [extracellular space] + H+ [extracellular space] <-> L-Fucose [cytosol] + H+ [cytosol]. L-fucose transport via proton symport, no gene assigned.
- Glycine [extracellular space] + H+ [extracellular space] <-> Glycine [cytosol] + H+ [cytosol]. Glycine reversible transport via proton symport, encoded by WP_090185221.1.
- H2O [extracellular space] <-> H2O [cytosol]. H2O transport via diffusion, spontaneous (no gene).
- Hydrogen sulfide [extracellular space] <-> Hydrogen sulfide [cytosol]. H2St, spontaneous (no gene).
- H+ [extracellular space] + Potassium [extracellular space] -> H+ [cytosol] + Potassium [cytosol]. Potassium reversible transport  via proton symport, encoded by KBW81_RS10815 or KBW81_RS08245 or (KBW81_RS08245 and WP_090191174.1).
- H+ [extracellular space] + Lactose [extracellular space] <-> H+ [cytosol] + Lactose [cytosol]. Lactose transport via proton symport, no gene assigned.
- Nicotinate [extracellular space] -> Nicotinate [cytosol]. Nicotinic acid transport, no gene assigned.
- Sodium [cytosol] + H+ [extracellular space] -> H+ [cytosol] + Sodium [extracellular space]. Sodium proton antiporter  HNA is 11, encoded by nhaC or KBW81_RS14200 or KBW81_RS14195 or WP_090186527.1 or WP_090186530.1 or KBW81_RS14180 or WP_090186536.1.
- Ammonium [extracellular space] <-> Ammonium [cytosol]. Ammonia reversible transport, spontaneous (no gene).
- Nitric oxide [extracellular space] <-> Nitric oxide [cytosol]. NO transport (diffusion), no gene assigned.
- O2 [extracellular space] <-> O2 [cytosol]. O2 transport  diffusion, spontaneous (no gene).
- Pyridoxine [extracellular space] <-> Pyridoxine [cytosol]. Pyridoxine transport via diffusion, no gene assigned.
- 2 Sodium [extracellular space] + Sulfate [extracellular space] -> 2 Sodium [cytosol] + Sulfate [cytosol]. SO4t4 2, encoded by WP_090184587.1.
- Spermidine [cytosol] + H+ [extracellular space] -> H+ [cytosol] + Spermidine [extracellular space]. Spermidine transport out via proton antiport, encoded by WP_090187810.1.
- H+ [extracellular space] + Succinate [extracellular space] <-> H+ [cytosol] + Succinate [cytosol]. Succinate transport via proton symport, encoded by WP_090186459.1.

Genes: WP_090185221.1, KBW81_RS10815, KBW81_RS08245, WP_090191174.1, nhaC, KBW81_RS14200, KBW81_RS14195, WP_090186527.1, WP_090186530.1, KBW81_RS14180, WP_090186536.1, WP_090184587.1, WP_090187810.1, WP_090186459.1